RNA polymerase - Pectobacterium araliae
KEGG pathway parl03020
Organism: Pectobacterium araliae (Prokaryotes > Bacteria > Enterobacteria > Pectobacterium)
Genes are placed on KEGG's reference pathway by orthology. The organism may not use every step.
Only part of this genome's gene assignments is listed here.
Class: Genetic Information Processing > Transcription

## Genes
- rpoA (PEC302110_03750): DNA-directed RNA polymerase subunit alpha [K03040; EC 2.7.7.6]
- rpoB (PEC302110_37630): DNA-directed RNA polymerase subunit beta [K03043; EC 2.7.7.6]
- rpoC (PEC302110_37620): DNA-directed RNA polymerase subunit beta' [K03046; EC 2.7.7.6]
- rpoZ (PEC302110_40300): DNA-directed RNA polymerase subunit omega [K03060; EC 2.7.7.6]
